DUMP biosynthesis in Methylosinus trichosporium OB3b

Class: Pyrimidine metabolism. Proteins placed by automatic annotation (unreviewed entries).

Sub-pathway: dUMP from dCTP (dUTP route)
Step 2 of 2: dUTP diphosphatase (EC 3.6.1.23). Genes: dut (CQW49_21240, A0A2D2D535)
  dUTP + H2O = dUMP + diphosphate + H(+) [RHEA:10248]
